Thoc7
Organism: Rattus norvegicus (translated from human by orthology)
Evidence: text mining, prediction, high-throughput screens or automatic expansion of pathway diagrams; not curated as such by hand
Identifier: A0A0G2K0L6

Text-mined or predicted regulation:
1. Transcription factors without a cited paper, each regulates transcription of Thoc7: E2f4, Egr1, Foxa1, Gata3, Tfap2c [PAZAR, DoRothEA confidence D]